One subsystem of 2026100.4 (emmamglass/Gardnerella_Pangenome), a genome-scale metabolic model of Gardnerella kenyensis: 3 reactions and 3 genes.
The model file names no subsystems; reactions are grouped by the subsystem or pathway that their identifiers have in BiGG, VMH, KEGG or MetaCyc, so a group may be only a fragment of its pathway.
Identifiers like bbp:BBPR_0482 are KEGG genes, often of other species, which seem to stand in for this genome's matching genes.

1. R06099, EC 3.2.1.23
   LacCer + H2O <-> alpha-D-Galactose + Glucocerebroside  (cytosol)
   Genes: bbp:BBPR_0482

2. Sulfatide sulfohydrolase, EC 3.1.6.1, 3.1.6.8
   Sulfatide + H2O <-> Sulfate + H+ + Cerebroside  (cytosol)
   Genes: vir:X953_15095

3. Acylneuraminyl hydrolase, EC 3.2.1.18
   Cerebroside + 5-acetamido-3,5-dideoxy-D-glycero-beta-D-galacto-non-2-ulopyranosonate <-> GM4 + H2O  (cytosol)
   Genes: gvh:HMPREF9231_0063

Genes: bbp:BBPR_0482, gvh:HMPREF9231_0063, vir:X953_15095

Subsystem: Sphingolipid metabolism